A KEGG organism pathway
Organism: Pseudomonas sp. StFLB209 (Prokaryotes > Bacteria > other Gammaproteobacteria > Pseudomonas)
Genes are placed on KEGG's reference pathway by orthology. The organism may not use every step.

Reactions:
* 3-Hydroxy-3-(4-methylpent-3-en-1-yl)glutaryl-CoA => 7-Methyl-3-oxo-6-octenoyl-CoA. 3-Hydroxy-3-(4-methylpent-3-en-1-yl)glutaryl-CoA <=> 7-Methyl-3-oxo-6-octenoyl-CoA + Acetate (R08090, EC 4.1.3.4). Catalysed by hydroxymethylglutaryl-CoA lyase: PSCI_1259.
* 7-Methyl-3-oxo-6-octenoyl-CoA => 5-Methylhex-4-enoyl-CoA. 7-Methyl-3-oxo-6-octenoyl-CoA + CoA <=> 5-Methylhex-4-enoyl-CoA + Acetyl-CoA (R08091, EC 2.3.1.16). Catalysed by acetyl-CoA acyltransferase: fadA (PSCI_5481).
* (2E)-5-Methylhexa-2,4-dienoyl-CoA => 3-Hydroxy-5-methylhex-4-enoyl-CoA. (2E)-5-Methylhexa-2,4-dienoyl-CoA + H2O <=> 3-Hydroxy-5-methylhex-4-enoyl-CoA (R08093, EC 4.2.1.17). Catalysed by enoyl-CoA hydratase: PSCI_3561, PSCI_4286; 3-hydroxyacyl-CoA dehydrogenase / enoyl-CoA hydratase / 3-hydroxybutyryl-CoA epimerase / enoyl-CoA isomerase: fadB (PSCI_5482).
* 3-Hydroxy-5-methylhex-4-enoyl-CoA => 5-Methyl-3-oxo-4-hexenoyl-CoA. 3-Hydroxy-5-methylhex-4-enoyl-CoA + NAD+ <=> 5-Methyl-3-oxo-4-hexenoyl-CoA + NADH + H+ (R08094, EC 1.1.1.35). Catalysed by 3-hydroxyacyl-CoA dehydrogenase / enoyl-CoA hydratase / 3-hydroxybutyryl-CoA epimerase / enoyl-CoA isomerase: fadB.
* 5-Methyl-3-oxo-4-hexenoyl-CoA => 3-Methylcrotonyl-CoA. 5-Methyl-3-oxo-4-hexenoyl-CoA + CoA <=> 3-Methylcrotonyl-CoA + Acetyl-CoA (R08095, EC 2.3.1.16). Catalysed by acetyl-CoA acyltransferase: fadA.
* cis-2-Methyl-5-isopropylhexa-2,5-dienoyl-CoA => 3-Hydroxy-2,6-dimethyl-5-methylene-heptanoyl-CoA. cis-2-Methyl-5-isopropylhexa-2,5-dienoyl-CoA + H2O <=> 3-Hydroxy-2,6-dimethyl-5-methylene-heptanoyl-CoA (R06411, EC 4.2.1.17). Catalysed by enoyl-CoA hydratase: PSCI_3561, PSCI_4286; 3-hydroxyacyl-CoA dehydrogenase / enoyl-CoA hydratase / 3-hydroxybutyryl-CoA epimerase / enoyl-CoA isomerase: fadB.
* trans-2-Methyl-5-isopropylhexa-2,5-dienoyl-CoA => 3-Hydroxy-2,6-dimethyl-5-methylene-heptanoyl-CoA. trans-2-Methyl-5-isopropylhexa-2,5-dienoyl-CoA + H2O <=> 3-Hydroxy-2,6-dimethyl-5-methylene-heptanoyl-CoA (R06412, EC 4.2.1.17). Catalysed by enoyl-CoA hydratase: PSCI_3561, PSCI_4286; 3-hydroxyacyl-CoA dehydrogenase / enoyl-CoA hydratase / 3-hydroxybutyryl-CoA epimerase / enoyl-CoA isomerase: fadB.

This pathway is Pinene, camphor and geraniol degradation - Pseudomonas sp. StFLB209.
KEGG pathway pses00907
Class: Metabolism > Metabolism of terpenoids and polyketides
